# Biosynthesis of various plant secondary metabolites - Melittangium boletus
KEGG pathway mbd00999
Organism: Melittangium boletus (Prokaryotes > Bacteria > Myxococcota > Melittangium)
Derived from the reference map by orthology, which does not show that the pathway is active here.
Only part of this genome's gene assignments is listed here.
Class: Metabolism > Biosynthesis of other secondary metabolites

[Reactions]
  L-Methionine => S-Adenosyl-L-methionine. Orthophosphate + Diphosphate + S-Adenosyl-L-methionine <=> ATP + L-Methionine + H2O (R00177, EC 2.5.1.6). Catalysed by S-adenosylmethionine synthetase: MEBOL_002265.
  cis-beta-D-Glucosyl-2-hydroxycinnamate => cis-2-Hydroxycinnamate. cis-beta-D-Glucosyl-2-hydroxycinnamate + H2O <=> cis-2-Hydroxycinnamate + D-Glucose (R04998, EC 3.2.1.21). Catalysed by beta-glucosidase: MEBOL_001900, MEBOL_003466, MEBOL_006069, MEBOL_007154, MEBOL_007706; beta-glucosidase: MEBOL_001941, MEBOL_002678, MEBOL_005404.
